5-phospho-alpha-D-ribose 1-diphosphate biosynthesis in Mycolicibacterium grossiae

Class: Metabolic intermediate biosynthesis. Proteins placed by automatic annotation (unreviewed entries).

Sub-pathway: 5-phospho-alpha-D-ribose 1-diphosphate from D-ribose 5-phosphate (route I)
Step 1 of 1: ribose-phosphate diphosphokinase (EC 2.7.6.1). Genes: prs (BEL07_00805, A0A1E8QCX1)
  D-ribose 5-phosphate + ATP = 5-phospho-alpha-D-ribose 1-diphosphate + AMP + H(+) [RHEA:15609]
